Exchange and demand reactions in Frankia casuarinae CcI3
Subsystem of EMBL GEMs Frankia casuarinae CcI3, a genome-scale metabolic model of Frankia casuarinae CcI3. It holds 97 reactions.

Boundary reactions, extracellular space, both ways: (S)-Propane-1,2-diol; H2O; H+; 2-Phosphoglycolate; L-Leucine; 3 Hydroxyphenylacetic acid; 3-Methylbutanoic acid; L-alanine-D-glutamate-meso-2,6-diaminoheptanedioate; 3'-UMP; 4-Hydroxybenzaldehyde; Chloride; L-alanine-D-glutamate-meso-2,6-diaminoheptanedioate-D-alanine; Acetoacetate; Acetaldehyde; Acetate; Phosphate; Acetyl-cystine-bimane; Ammonium; Acetamide; 2-Oxoglutarate; D-Alanyl-D-alanine; D-Alanine; L-Glutamine; L-Threonine; AMP; Cys-Gly; N-Acetyl-D-glucosamine(anhydrous)N-Acetylmuramic acid; D Arabinose; Fe3+; Potassium; L-Proline; Methanol; Bimane; Butyrate (n-C4:0); Benzoate; Calcium; Magnesium; Mn2+; Co2+; Zinc; Formate; Oxalate; CO2; Cu2+; O2; Decanoate (n-C10:0); D-Lactate; D-Galacturonate; Ethanolamine; Ethanol; H2; Fe2+; Enterochelin; Glycerophosphoglycerol; D-Galactose; D-Glucuronate; Glycerol; Guanine; Hydrogen sulfide; Protoheme; 4-Hydroxyphenylacetate; Hypoxanthine; Taurine; Isobutyrate; L-Isoleucine; Myo-Inositol; Laminaribiose; Laminarin (n=30 repeat units, beta -1,3 glc); Undecaprenyl-diphospho-N-acetylmuramoyl-(N-acetylglucosamine)-L-ala-D-glu-meso-2,6-diaminopimeloyl-D-ala-D-ala; Undecaprenyl diphosphate; Methanesulfonate; NMN; Nitrite; N Ribosylnicotinamide C11H15N2O5; Nitrate; Undecaprenyl diphosphate galactose-rhamnose-mannose-abequose-acetyl; Octanoate (n-C8:0); Phthiocerol dimycocerosate A (Mtb); Propionate (n-C3:0); Putrescine; Pyruvate; Sulfate; L-Valine; Spermidine; Urea; Salmochelin-S4; D-Sorbitol; Shikimate; Sulfur; D-tartrate; Toluene; Undecaprenyl phosphate.

Boundary reactions, cytosol, leaves the system: P-Cresol; 4-Hydroxy-benzyl alcohol; 5'-deoxyribose; Lipoate (protein bound); Siroheme.